Photosynthesis > photophosphorylation > chlororespiration > NADH dehydrogenase-like (NDH) complex > membrane subcomplex M > component NdhA
Lotus japonicus, MapMan bin assignment (MapMan store resource 543)

Identifier: 1.1.8.1.1.1
Parent bin: Photosynthesis > photophosphorylation > chlororespiration > NADH dehydrogenase-like (NDH) complex > membrane subcomplex M

Genes assigned to this bin (1):
- ndhA (NADH dehydrogenase subunit 1)
